MapMan bin: Carbohydrate metabolism > starch metabolism > degradation > maltose metabolism
Species: Panicum hallii
Database: MapMan bin assignment (PLAZA 5.0)
Identifier: 3.2.3.5
Parent bin: Carbohydrate metabolism > starch metabolism > degradation
Child terms with annotated genes: Carbohydrate metabolism > starch metabolism > degradation > maltose metabolism > cytosolic glucanotransferase (DPE2) (1); Carbohydrate metabolism > starch metabolism > degradation > maltose metabolism > cytosolic alpha-glucan phosphorylase (1)

Carbohydrate metabolism > starch metabolism > degradation > maltose metabolism > cytosolic glucanotransferase (DPE2) (1):
- Pahal.2G478900

Carbohydrate metabolism > starch metabolism > degradation > maltose metabolism > cytosolic alpha-glucan phosphorylase (1):
Pahal.5G088000
